Organism: Carica papaya
Source: MapMan bin assignment (PLAZA 5.0)

Genes assigned to this bin (1):
- Cpa.g.sc30.130

MapMan bin: RNA biosynthesis > organelle machinery > RNA polymerase activities > plastid-encoded RNA polymerase (PEP) complex > regulatory co-factor components > component TAC9
Identifier: 15.6.1.2.3.3
Parent bin: RNA biosynthesis > organelle machinery > RNA polymerase activities > plastid-encoded RNA polymerase (PEP) complex > regulatory co-factor components
